Organism: Theobroma cacao. Proteins placed by automatic annotation (unreviewed entries).

Member: 15-cis-phytoene desaturase (EC 1.3.5.5). Genes: TCM_020173 (A0A061EJ77)
  2 a plastoquinone + 15-cis-phytoene = 9,9',15-tri-cis-zeta-carotene + 2 a plastoquinol [RHEA:30287]
Member: 9,9'-di-cis-zeta-carotene desaturase (EC 1.3.5.6). Genes: TCM_026398 (A0A061F1B6)
  9,9'-di-cis-zeta-carotene + 2 a quinone = 7,7',9,9'-tetra-cis-lycopene + 2 a quinol [RHEA:30955]
Member: prolycopene isomerase (EC 5.2.1.13). Genes: TCM_023143 (A0A061EU18)
  7,7',9,9'-tetra-cis-lycopene = all-trans-lycopene [RHEA:30971]

Pathway: lycopene biosynthesis (carotenoid biosynthesis) in Theobroma cacao.
